L-arginine degradation via ADI pathway in Marinomonas profundimaris

Class: Amino-acid degradation. Proteins placed by automatic annotation (unreviewed entries).

Sub-pathway: carbamoyl phosphate from L-arginine
Step 1 of 2: arginine deiminase (EC 3.5.3.6). Genes: arcA (D104_14530, W1RQC7)
  L-arginine + H2O = L-citrulline + NH4(+) [RHEA:19597]
